Thiamine diphosphate biosynthesis in Mycolicibacterium celeriflavum

Class: Cofactor biosynthesis. Proteins placed by automatic annotation (unreviewed entries).

Sub-pathway: 4-amino-2-methyl-5-diphosphomethylpyrimidine from 5-amino-1-(5-phospho-D-ribosyl)imidazole
Step 2 of 3: hydroxymethylpyrimidine kinase (EC 2.7.1.49); phosphooxymethylpyrimidine kinase (EC 2.7.4.7). Genes: thiD (MCEL_28100, A0A1X0BTC0)
  4-amino-5-hydroxymethyl-2-methylpyrimidine + ATP = 4-amino-2-methyl-5-(phosphooxymethyl)pyrimidine + ADP + H(+) [RHEA:23096]
  4-amino-2-methyl-5-(phosphooxymethyl)pyrimidine + ATP = 4-amino-2-methyl-5-(diphosphooxymethyl)pyrimidine + ADP [RHEA:19893]

Sub-pathway: thiamine phosphate from 4-amino-2-methyl-5-diphosphomethylpyrimidine and 4-methyl-5-(2-phosphoethyl)-thiazole
Step 1 of 1: thiamine phosphate synthase (EC 2.5.1.3). Genes: thiE (MCEL_28250, A0A1X0BT54)
  4-methyl-5-(2-phosphooxyethyl)-thiazole + 4-amino-2-methyl-5-(diphosphooxymethyl)pyrimidine + H(+) = thiamine phosphate + diphosphate [RHEA:22328]
  2-(2-carboxy-4-methylthiazol-5-yl)ethyl phosphate + 4-amino-2-methyl-5-(diphosphooxymethyl)pyrimidine + 2 H(+) = thiamine phosphate + CO2 + diphosphate [RHEA:47848]
  2-[(2R,5Z)-2-carboxy-4-methylthiazol-5(2H)-ylidene]ethyl phosphate + 4-amino-2-methyl-5-(diphosphooxymethyl)pyrimidine + 2 H(+) = thiamine phosphate + CO2 + diphosphate [RHEA:47844]

Sub-pathway: thiamine diphosphate from thiamine phosphate
Step 1 of 1: thiamine-phosphate kinase (EC 2.7.4.16). Genes: thiL (MCEL_16260, A0A1X0C388)
  thiamine phosphate + ATP = thiamine diphosphate + ADP [RHEA:15913]

Not placed at a step:
Member: glycine oxidase (EC 1.4.3.19). Genes: thiO (MCEL_28240, A0A1X0BT78)
  glycine + O2 + H2O = glyoxylate + H2O2 + NH4(+) [RHEA:11532]
Member: phosphomethylpyrimidine synthase (EC 4.1.99.17). Genes: thiC (MCEL_28090, A0A7I7RIT3)
  5-amino-1-(5-phospho-beta-D-ribosyl)imidazole + S-adenosyl-L-methionine = 4-amino-2-methyl-5-(phosphooxymethyl)pyrimidine + CO + 5'-deoxyadenosine + formate + L-methionine + 3 H(+) [RHEA:24840]
Member: thiazole synthase (EC 2.8.1.10). Genes: thiG (MCEL_28220, A0A1X0BT22)
  [ThiS sulfur-carrier protein]-C-terminal-Gly-aminoethanethioate + 2-iminoacetate + 1-deoxy-D-xylulose 5-phosphate = [ThiS sulfur-carrier protein]-C-terminal Gly-Gly + 2-[(2R,5Z)-2-carboxy-4-methylthiazol-5(2H)-ylidene]ethyl phosphate + 2 H2O + H(+) [RHEA:26297]
